# Cocaine addiction - Miniopterus natalensis (Natal long-fingered bat)
KEGG pathway mna05030
Organism: Miniopterus natalensis (Natal long-fingered bat) (Eukaryotes > Animals > Mammals > Chiroptera)
Derived from the reference map by orthology, which does not show that the pathway is active here.
Class: Human Diseases > Substance dependence

[Interactions and regulation (reference wiring, genes placed by orthology)]
Key: -> activation, -| inhibition, => induced expression, =| repressed expression, --- binding, -+- dissociation, ..> indirect effect, -/- lost interaction, ... state change.
L-Glutamate -> GRM2/GRM3
GRM2/GRM3 -> GNAI1/GNAI2/GNAI3
GNAI1/GNAI2/GNAI3 -| ADCY5
ADCY5 -> 3',5'-Cyclic AMP
3',5'-Cyclic AMP -> PRKACB/PRKACA
Dopamine -> DRD1; DRD2
DRD2 -> GNAI1/GNAI2/GNAI3
DRD1 -> GNAS/107529353 [GNAS]
GNAS/107529353 [GNAS] -> ADCY5
Cocaine (USP) -| SLC6A3
PRKACB/PRKACA -> CREB1 group (CREB1, ATF2, ATF4, CREB3L3, CREB3L1, CREB3L4, CREB3L2, CREB3, CREB5, ATF6B)
CREB1 group => PDYN; BDNF
GPSM1 -| GNAI1/GNAI2/GNAI3
RGS9 -| GNAI1/GNAI2/GNAI3
GRIN1 group (GRIN1, GRIN2A, GRIN2B, GRIN2C, GRIN2D, GRIN3A, GRIN3B) --- DLG4
CDK5R1 --- CDK5
CDK5 -> DLG4; PPP1R1B (phosphorylation)
PPP1R1B -| PRKACB/PRKACA
the complex of JUN + FOSB => GRIA2; NFKB1/RELA; CDK5

[Genes]
MAOB (107541450): amine oxidase [flavin-containing] B [K00274; EC 1.4.3.4]
107541464: amine oxidase [flavin-containing] A [K00274; EC 1.4.3.4]
TH (107539915): tyrosine 3-monooxygenase isoform X1 [K00501; EC 1.14.16.2]
DDC (107526019): aromatic-L-amino-acid decarboxylase isoform X1 [K01593; EC 4.1.1.28, 4.1.1.105]
CDK5 (107524907): cyclin-dependent-like kinase 5 [K02090; EC 2.7.11.22]
NFKB1 (107545508): nuclear factor NF-kappa-B p105 subunit isoform X1 [K02580]
DRD1 (107533905): D(1A) dopamine receptor [K04144]
DRD2 (107531298): D(2) dopamine receptor isoform X1 [K04145]
PRKACB (107543188): cAMP-dependent protein kinase catalytic subunit beta isoform X1 [K04345; EC 2.7.11.11]
PRKACA (107544336): cAMP-dependent protein kinase catalytic subunit alpha [K04345; EC 2.7.11.11]
BDNF (107531942): brain-derived neurotrophic factor isoform X1 [K04355]
ATF4 (107531265): cyclic AMP-dependent transcription factor ATF-4 [K04374]
JUN (107536966): transcription factor AP-1 [K04448]
ATF2 (107532468): cyclic AMP-dependent transcription factor ATF-2 isoform X1 [K04450]
GRM2 (107540188): metabotropic glutamate receptor 2 [K04605]
GRM3 (107541756): metabotropic glutamate receptor 3 [K04606]
GNAI1 (107540752): guanine nucleotide-binding protein G(i) subunit alpha-1 [K04630]
GNAI2 (107545079): guanine nucleotide-binding protein G(i) subunit alpha-2 [K04630]
GNAI3 (107545320): guanine nucleotide-binding protein G(k) subunit alpha [K04630]
GNAS (107529329): guanine nucleotide-binding protein G(s) subunit alpha isoforms short isoform X1 [K04632]
107529353: neuroendocrine secretory protein 55-like [K04632]
RELA (107533544): transcription factor p65 [K04735]
SLC6A3 (107536458): sodium-dependent dopamine transporter [K05036]
GRIA2 (107527540): glutamate receptor 2 isoform X1 [K05198]
GRIN1 (107536149): LOW QUALITY PROTEIN: glutamate receptor ionotropic, NMDA 1 [K05208]
GRIN2A (107525462): glutamate receptor ionotropic, NMDA 2A isoform X1 [K05209]
GRIN2B (107525331): glutamate receptor ionotropic, NMDA 2B [K05210]
GRIN2C (107542924): glutamate receptor ionotropic, NMDA 2C [K05211]
GRIN2D (107531815): glutamate receptor ionotropic, NMDA 2D [K05212]
GRIN3A (107546596): glutamate receptor ionotropic, NMDA 3A [K05213]
GRIN3B (107534564): LOW QUALITY PROTEIN: glutamate receptor ionotropic, NMDA 3B [K05214]
CREB1 (107524712): cyclic AMP-responsive element-binding protein 1 isoform X1 [K05870]
ADCY5 (107527242): adenylate cyclase type 5 isoform X1 [K08045; EC 4.6.1.1]
SLC18A1 (107535441): chromaffin granule amine transporter [K08155]
SLC18A2 (107536429): synaptic vesicular amine transporter [K08155]
FOSB (107536774): protein fosB isoform X1 [K09029]
CREB5 (107544390): cyclic AMP-responsive element-binding protein 5 isoform X1 [K09047]
CREB3L3 (107525737): cyclic AMP-responsive element-binding protein 3-like protein 3 isoform X1 [K09048]
CREB3L1 (107530327): cyclic AMP-responsive element-binding protein 3-like protein 1 [K09048]
CREB3L4 (107543873): cyclic AMP-responsive element-binding protein 3-like protein 4 [K09048]
CREB3L2 (107544136): cyclic AMP-responsive element-binding protein 3-like protein 2 isoform X1 [K09048]
CREB3 (107544933): cyclic AMP-responsive element-binding protein 3 [K09048]
ATF6B (107539006): cyclic AMP-dependent transcription factor ATF-6 beta isoform X1 [K09049]
CDK5R1 (107533043): cyclin-dependent kinase 5 activator 1 [K11716]
DLG4 (107544252): disks large homolog 4 isoform X1 [K11828]
RGS9 (107538306): regulator of G-protein signaling 9 isoform X1 [K13765]
PPP1R1B (107528968): protein phosphatase 1 regulatory subunit 1B [K15494]
GPSM1 (107535525): G-protein signaling modulator 1 [K15839]
PDYN (107539342): proenkephalin-B [K15840]
